Organism: Rattus norvegicus (translated from human by orthology)

Regulation collected from pathway and interaction resources:
1. Abl1 activates [this gene product] [PhosphoSite, SIGNOR; PMID 30174304]
2. Binding partners, no direction known: Asb9 [HINT, HuRI, IntAct; PMID 20302626, 33961781, 32296183]; [this gene product] [HINT, HPRD; PMID 10737943, 8692275, 10748055, 12401781]; Ocm [HuRI, IntAct; PMID 32296183]; Vdac1 [HPRD, SPIKE; PMID 11602586, 7525559, 16189514]

Target: Ckmt1
Identifier: Q5BJT9